L-phenylalanine biosynthesis in Nocardioides silvaticus

Class: Amino-acid biosynthesis. Proteins placed by automatic annotation (unreviewed entries).

Sub-pathway: phenylpyruvate from prephenate
Step 1 of 1: prephenate dehydratase (EC 4.2.1.51). Genes: DJ010_09715 (A0A316TIK5)
  prephenate + H(+) = 3-phenylpyruvate + CO2 + H2O [RHEA:21648]
